AGORA2 Leptotrichia shahii DSM 19757: Butanoate metabolism
Organism: Leptotrichia shahii DSM 19757
3 reactions and 5 genes.
Reactions are grouped by the subsystem they have in other AGORA2 strains.

1. R R butanediol dehydrogenase, EC 1.1.1.4
   R R 2 3 Butanediol + NAD+ <=> (R)-Acetoin + H+ + NADH  (cytoplasm)
   Genes: B031_RS0105445

2. acetoin dehydrogenase complex, EC 2.3.1.190
   (R)-Acetoin + CoA + NAD+ <=> Acetaldehyde + Acetyl-CoA + H+ + NADH  (cytoplasm)
   Genes: B031_RS0104850 and B031_RS0104845 and B031_RS0104860 and B031_RS0104855

3. (S,S)-Butane-2,3-diol:NAD+ oxidoreductase, EC 1.1.1.76
   (S,S)-2,3-Butanediol + NAD+ <=> (S)-Acetoin + H+ + NADH  (cytoplasm)
   Genes: B031_RS0105445

Genes: B031_RS0104850, B031_RS0104845, B031_RS0104860, B031_RS0104855, B031_RS0105445